One subsystem of Roseitalea-porphyridii (paromita98/RECONSTRUCTION-OF-GENOME-SCALE-METABOLIC-MODEL), a genome-scale metabolic model of Roseitalea porphyridii: 5 reactions and 17 genes.

1. Benzaldehyde:NAD+ oxidoreductase, EC 1.2.1.29
   H2O + NAD + Benzaldehyde ⇌ 2 H+ + NADH + Benzoate  (cytosol)
   Genes: NZ_CP036532_1_1265301_1263973 or NZ_CP036532_1_2038231_2039670 or NZ_CP036532_1_2249264_2247795 or NZ_CP036532_1_2905048_2906472 or NZ_CP036532_1_3283730_3282297 or NZ_CP036532_1_577726_579150 or NZ_CP036532_1_674097_675524 or NZ_CP036532_1_830646_829294

2. Gentisate aldehyde:NAD+ oxidoreductase, EC 1.2.1.29
   H2O + NAD + Gentisate aldehyde ⇌ 2 H+ + NADH + Gentisate  (cytosol)
   Genes: NZ_CP036532_1_1265301_1263973 or NZ_CP036532_1_2038231_2039670 or NZ_CP036532_1_2249264_2247795 or NZ_CP036532_1_577726_579150 or NZ_CP036532_1_674097_675524 or NZ_CP036532_1_830646_829294

3. 4-Hydroxyphenylacetaldehyde:NAD+ oxidoreductase, EC 1.2.1.53
   H2O + NAD + 4-Hydroxyphenylacetaldehyde ⇌ 2 H+ + NADH + 4-Hydroxyphenylacetate  (cytosol)
   Genes: NZ_CP036532_1_1265328_1263973 or NZ_CP036532_1_2038273_2039709 or NZ_CP036532_1_2249264_2247795 or NZ_CP036532_1_577735_579153 or NZ_CP036532_1_674100_675512 or NZ_CP036532_1_830646_829294

4. 3,4-Dihydroxyphenylacetaldehyde:NAD+ oxidoreductase, EC 1.2.1.3, 1.1.1.70
   H2O + NAD + Protocatechuatealdehyde ⇌ 2 H+ + NADH + Homoprotocatechuate  (cytosol)
   Genes: NZ_CP036532_1_1265328_1263973 or NZ_CP036532_1_2038273_2039709 or NZ_CP036532_1_2249264_2247795 or NZ_CP036532_1_2904994_2906442 or NZ_CP036532_1_3110084_3108684 or NZ_CP036532_1_3247791_3246301 or NZ_CP036532_1_3283739_3282312 or NZ_CP036532_1_577726_579150 or NZ_CP036532_1_674118_675515

5. p-cumic aldehyde:NAD+ oxidoreductase, EC 1.2.1.29
   H2O + NAD + Cuminaldehyde ⇌ 2 H+ + NADH + p-Cumate  (cytosol)
   Genes: NZ_CP036532_1_1265301_1263973 or NZ_CP036532_1_2038231_2039670 or NZ_CP036532_1_2249264_2247795 or NZ_CP036532_1_577726_579150 or NZ_CP036532_1_674097_675524 or NZ_CP036532_1_830646_829294

Genes: NZ_CP036532_1_1265301_1263973, NZ_CP036532_1_2038231_2039670, NZ_CP036532_1_2249264_2247795, NZ_CP036532_1_2905048_2906472, NZ_CP036532_1_3283730_3282297, NZ_CP036532_1_577726_579150, NZ_CP036532_1_674097_675524, NZ_CP036532_1_830646_829294, NZ_CP036532_1_1265328_1263973, NZ_CP036532_1_2038273_2039709, NZ_CP036532_1_577735_579153, NZ_CP036532_1_674100_675512, NZ_CP036532_1_2904994_2906442, NZ_CP036532_1_3110084_3108684, NZ_CP036532_1_3247791_3246301, NZ_CP036532_1_3283739_3282312, NZ_CP036532_1_674118_675515

Subsystem: p-cymene degradation to p-cumate